(R)-pantothenate biosynthesis in Dyella thiooxydans

Class: Cofactor biosynthesis. Proteins placed by automatic annotation (unreviewed entries).

Sub-pathway: (R)-pantoate from 3-methyl-2-oxobutanoate
Step 1 of 2: 3-methyl-2-oxobutanoate hydroxymethyltransferase (EC 2.1.2.11). Genes: panB (ATSB10_12360, A0A160MZE5)
  (6R)-5,10-methylene-5,6,7,8-tetrahydrofolate + 3-methyl-2-oxobutanoate + H2O = 2-dehydropantoate + (6S)-5,6,7,8-tetrahydrofolate [RHEA:11824]
Step 2 of 2: 2-dehydropantoate 2-reductase (EC 1.1.1.169). Genes: ATSB10_13910 (A0A161J2D3)
  (R)-pantoate + NADP(+) = 2-dehydropantoate + NADPH + H(+) [RHEA:16233]

Sub-pathway: beta-alanine from L-aspartate
Step 1 of 1: aspartate 1-decarboxylase (EC 4.1.1.11). Genes: panD (ATSB10_12340, A0A160N0G6)
  L-aspartate + H(+) = beta-alanine + CO2 [RHEA:19497]

Sub-pathway: (R)-pantothenate from (R)-pantoate and beta-alanine
Step 1 of 1: pantoate--beta-alanine ligase (AMP-forming) (EC 6.3.2.1). Genes: panC (ATSB10_12350, A0A161IV78)
  (R)-pantoate + beta-alanine + ATP = (R)-pantothenate + AMP + diphosphate + H(+) [RHEA:10912]
